Organism: Amborella trichopoda
Source: MapMan bin assignment (PLAZA 5.0)

Genes assigned to this bin (1):
- ATR0753G089

MapMan bin: Multi-process regulation > circadian clock system > evening element regulation > transcriptional co-activator (LNK)
Identifier: 27.1.6.1
Parent bin: Multi-process regulation > circadian clock system > evening element regulation
